Isopentenyl diphosphate biosynthesis via DXP pathway in Hallerella succinigenes

Class: Isoprenoid biosynthesis. Proteins placed by automatic annotation (unreviewed entries).

Sub-pathway: isopentenyl diphosphate from 1-deoxy-D-xylulose 5-phosphate
Step 1 of 6: 1-deoxy-D-xylulose-5-phosphate reductoisomerase (EC 1.1.1.267). Genes: dxr (BGX16_1768, A0A2M9A7T6)
  2-C-methyl-D-erythritol 4-phosphate + NADP(+) = 1-deoxy-D-xylulose 5-phosphate + NADPH + H(+) [RHEA:13717]
Step 2 of 6: 2-C-methyl-D-erythritol 4-phosphate cytidylyltransferase (EC 2.7.7.60). Genes: ispD (BGX16_0805, A0A2M9A559)
  2-C-methyl-D-erythritol 4-phosphate + CTP + H(+) = 4-CDP-2-C-methyl-D-erythritol + diphosphate [RHEA:13429]
Step 3 of 6: 4-(cytidine 5'-diphospho)-2-C-methyl-D-erythritol kinase (EC 2.7.1.148). Genes: ispE (BGX16_0096, A0A2M9A381)
  4-CDP-2-C-methyl-D-erythritol + ATP = 4-CDP-2-C-methyl-D-erythritol 2-phosphate + ADP + H(+) [RHEA:18437]
Step 4 of 6: 2-C-methyl-D-erythritol 2,4-cyclodiphosphate synthase (EC 4.6.1.12). Genes: ispF (BGX16_0975, A0A2M9A5N2)
  4-CDP-2-C-methyl-D-erythritol 2-phosphate = 2-C-methyl-D-erythritol 2,4-cyclic diphosphate + CMP [RHEA:23864]
Step 5 of 6: (E)-4-hydroxy-3-methylbut-2-enyl-diphosphate synthase (flavodoxin) (EC 1.17.7.3). Genes: ispG (BGX16_0382, A0A2M9A475)
  (2E)-4-hydroxy-3-methylbut-2-enyl diphosphate + oxidized [flavodoxin] + H2O + 2 H(+) = 2-C-methyl-D-erythritol 2,4-cyclic diphosphate + reduced [flavodoxin] [RHEA:43604]
Step 6 of 6: 4-hydroxy-3-methylbut-2-enyl diphosphate reductase (EC 1.17.7.4). Genes: ispH (BGX16_1153, A0A2M9A645)
  isopentenyl diphosphate + 2 oxidized [2Fe-2S]-[ferredoxin] + H2O = (2E)-4-hydroxy-3-methylbut-2-enyl diphosphate + 2 reduced [2Fe-2S]-[ferredoxin] + 2 H(+) [RHEA:24488]
  dimethylallyl diphosphate + 2 oxidized [2Fe-2S]-[ferredoxin] + H2O = (2E)-4-hydroxy-3-methylbut-2-enyl diphosphate + 2 reduced [2Fe-2S]-[ferredoxin] + 2 H(+) [RHEA:24825]
